Lipid metabolism > fatty acid biosynthesis > acetyl-CoA generation > plastidial pyruvate kinase
Selaginella moellendorffii, MapMan bin assignment (PLAZA 5.0)

Identifier: 5.1.2.1
Parent bin: Lipid metabolism > fatty acid biosynthesis > acetyl-CoA generation

Genes assigned to this bin (2):
- SMO228G0071
- SMO116G0304
